Pathway: Biosynthesis of siderophore group nonribosomal peptides - Klebsiella sp. CTHL.F3a
KEGG pathway klc01053
Organism: Klebsiella sp. CTHL.F3a (Prokaryotes > Bacteria > Enterobacteria > Klebsiella)
Projected from a reference pathway through KEGG orthologs, so not all of it need apply to this organism.
Class: Metabolism > Metabolism of terpenoids and polyketides

## Reactions
  Chorismate <=> Isochorismate (R01717, EC 5.4.4.2). Catalysed by isochorismate synthase: entC (K7H21_20310); menaquinone-specific isochorismate synthase: menF (K7H21_08270).
  Isochorismate => (2S,3S)-2,3-Dihydro-2,3-dihydroxybenzoate. Isochorismate + H2O <=> (2S,3S)-2,3-Dihydro-2,3-dihydroxybenzoate + Pyruvate (R03037, EC 3.3.2.1). Catalysed by bifunctional isochorismate lyase / aryl carrier protein: entB (K7H21_20300).
  (2S,3S)-2,3-Dihydro-2,3-dihydroxybenzoate => 2,3-Dihydroxybenzoate. (2S,3S)-2,3-Dihydro-2,3-dihydroxybenzoate + NAD+ <=> 2,3-Dihydroxybenzoate + NADH + H+ (R01505, EC 1.3.1.28). Catalysed by 2,3-dihydro-2,3-dihydroxybenzoate dehydrogenase: entA (K7H21_20295).
  2,3-Dihydroxybenzoate => Enterochelin. 6 ATP + 3 2,3-Dihydroxybenzoate + 3 L-Serine <=> Enterochelin + 6 AMP + 6 Diphosphate (R07644, EC 6.3.2.14). Catalysed by bifunctional isochorismate lyase / aryl carrier protein: entB; enterobactin synthetase component D / holo-[acyl-carrier protein] synthase: entD (K7H21_20360); 2,3-dihydroxybenzoate---[aryl-carrier protein] ligase: entE (K7H21_20305); L-serine---[L-seryl-carrier protein] ligase: entF (K7H21_20340).
  Isochorismate => Salicylate. Isochorismate <=> Salicylate + Pyruvate (R06602, EC 4.2.99.21). Catalysed by salicylate synthetase: K7H21_14320; isochorismate pyruvate lyase: K7H21_17400.

## Other genes on the map
  entH (K7H21_20290): proofreading thioesterase EntH [K24147]
  ybtE (K7H21_14365): yersiniabactin biosynthesis salycil-AMP ligase YbtE [K04783; EC 6.3.2.-]
  K7H21_14345: amino acid adenylation domain-containing protein [K04784]
  K7H21_14355: Gfo/Idh/MocA family oxidoreductase [K04785]
  irp1 (K7H21_14350): yersiniabactin polyketide synthase HMWP1 [K04786]
